A KEGG organism pathway
Organism: Pyrococcus kukulkanii (Prokaryotes > Archaea > Methanobacteriota > Pyrococcus)
Derived from the reference map by orthology, which does not show that the pathway is active here.
Only part of this genome's gene assignments is listed here.

## Reactions
- D-Ribose 5-phosphate + D-Glyceraldehyde 3-phosphate + L-Glutamine => Pyridoxal phosphate. D-Ribose 5-phosphate + D-Glyceraldehyde 3-phosphate + L-Glutamine <=> Pyridoxal phosphate + L-Glutamate + 3 H2O + Orthophosphate (R10089, EC 4.3.3.6). Catalysed by pyridoxal 5'-phosphate synthase pdxT subunit: TQ32_10495.
- O-Phospho-4-hydroxy-L-threonine => 4-Hydroxy-L-threonine. O-Phospho-4-hydroxy-L-threonine + H2O <=> 4-Hydroxy-L-threonine + Orthophosphate (R05086, EC 4.2.3.1). Catalysed by threonine synthase: TQ32_08690.

The pathway described above: Vitamin B6 metabolism - Pyrococcus kukulkanii
KEGG pathway pyc00750
Class: Metabolism > Metabolism of cofactors and vitamins
